Siroheme biosynthesis in Devosia soli

Class: Porphyrin-containing compound metabolism. Proteins placed by automatic annotation (unreviewed entries).

Sub-pathway: sirohydrochlorin from precorrin-2
Step 1 of 1: precorrin-2 dehydrogenase (EC 1.3.1.76). Genes: GGR20_000727 (A0A7W6IK96), GGR20_001165 (A0A7W6IL12)
  precorrin-2 + NAD(+) = sirohydrochlorin + NADH + 2 H(+) [RHEA:15613]

Not placed at a step:
Other members. Genes: GGR20_002868 (A0A7W6IQA4)
